Amino acid metabolism > amino acid degradation > branched-chain amino acids
Oryza sativa Japonica Group, MapMan bin assignment (MapMan store resource 541)

Identifier: 4.6.7
Parent bin: Amino acid metabolism > amino acid degradation
Child terms with annotated genes: Amino acid metabolism > amino acid degradation > branched-chain amino acids > branched-chain aminotransferase (BCAT) (5); Amino acid metabolism > amino acid degradation > branched-chain amino acids > branched-chain alpha-keto acid dehydrogenase complex (5); Amino acid metabolism > amino acid degradation > branched-chain amino acids > isovaleryl-CoA-dehydrogenase (IVDH) (1); Amino acid metabolism > amino acid degradation > branched-chain amino acids > 3-hydroxyisobutyryl-CoA hydrolase (CHY) (1); Amino acid metabolism > amino acid degradation > branched-chain amino acids > leucine (7); Amino acid metabolism > amino acid degradation > branched-chain amino acids > valine (2); Amino acid metabolism > amino acid degradation > branched-chain amino acids > isoleucine (1); Amino acid metabolism > amino acid degradation > branched-chain amino acids > acyl-CoA dehydrogenase oxidation (3)

Amino acid metabolism > amino acid degradation > branched-chain amino acids > branched-chain aminotransferase (BCAT) (5):
LOC4331322, LOC4332151, LOC4336645, LOC4339583, LOC_Os10g40200

Amino acid metabolism > amino acid degradation > branched-chain amino acids > branched-chain alpha-keto acid dehydrogenase complex (5):
- LOC4351684 (2-oxoisovalerate dehydrogenase subunit alpha 2, mitochondrial)
- LOC4342508 (2-oxoisovalerate dehydrogenase subunit beta 1, mitochondrial)
- LOC4326980 (dihydrolipoyl dehydrogenase 1, mitochondrial)
- LOC4337881 (dihydrolipoyl dehydrogenase, mitochondrial)
- LOC4327289 (lipoamide acyltransferase component of branched-chain alpha-keto acid dehydrogenase complex, mitochondrial)

Amino acid metabolism > amino acid degradation > branched-chain amino acids > isovaleryl-CoA-dehydrogenase (IVDH) (1):
LOC4337676

Amino acid metabolism > amino acid degradation > branched-chain amino acids > 3-hydroxyisobutyryl-CoA hydrolase (CHY) (1):
LOC4351929

Amino acid metabolism > amino acid degradation > branched-chain amino acids > leucine (7):
- LOC4352741 (methylcrotonoyl-CoA carboxylase subunit alpha, mitochondrial-like)
- LOC4326266 (uncharacterized LOC4326266)
- LOC4349718 (uncharacterized LOC4349718)
- LOC4330183 (probable enoyl-CoA hydratase 2, mitochondrial)
- LOC4330184 (probable enoyl-CoA hydratase 2, mitochondrial)
- LOC4351434 (uncharacterized LOC4351434)
- LOC4345605 (methylcrotonoyl-CoA carboxylase beta chain, mitochondrial)

Amino acid metabolism > amino acid degradation > branched-chain amino acids > valine (2):
LOC4342610, LOC9268115

Amino acid metabolism > amino acid degradation > branched-chain amino acids > isoleucine (1):
LOC9268115

Amino acid metabolism > amino acid degradation > branched-chain amino acids > acyl-CoA dehydrogenase oxidation (3):
- LOC4334698 (electron transfer flavoprotein subunit alpha, mitochondrial-like)
- LOC4335102 (electron transfer flavoprotein subunit beta, mitochondrial-like)
- LOC4349116 (electron transfer flavoprotein-ubiquinone oxidoreductase, mitochondrial-like)
